# Dorso-ventral axis formation - Salvelinus namaycush (lake trout)
KEGG pathway snh04320
Organism: Salvelinus namaycush (lake trout) (Eukaryotes > Animals > Fishes > other Teleostei)
Derived from the reference map by orthology, which does not show that the pathway is active here.
Class: Organismal Systems > Development and regeneration

## Interactions and regulation (reference wiring, genes placed by orthology)
120020248 [EGFR] group (120020248 [EGFR], 120028154 [EGFR], 120051015 [EGFR], 120055996 [EGFR]) activates 120032581 [GRB2] group (120032581 [GRB2], 120033929 [GRB2], 120039012 [GRB2], 120066644 [GRB2]).
sos2/120032369 [SOS]/120065085 [SOS] binds 120032581 [GRB2] group.
kras/zgc:55558/120054052 [KRAS] binds 120032581 [GRB2] group.
kras/zgc:55558/120054052 [KRAS] activates braf.
braf phosphorylates 120042460 [MAP2K1].
120042460 [MAP2K1] phosphorylates 120033084 [ERK] group (120033084 [ERK], 120037194 [ERK], 120042809 [ERK], 120052722 [ERK]).
120033084 [ERK] group phosphorylates 120056959 [ETS1].

## Genes
piwil1 (120054514): piwi-like protein 1 isoform X1 [K02156]
120054976: piwi-like protein 2 [K02156]
120017802: formin-2-like [K02184]
120017845: dentin sialophosphoprotein-like [K02184]
120045904: formin-2-like [K02184]
120026015: neurogenic locus notch homolog protein 1-like [K02599]
120058119: neurogenic locus notch homolog protein 1-like [K02599]
120035006: cytoplasmic polyadenylation element-binding protein 4-like isoform X1 [K02602]
120056959: protein c-ets-1-B-like isoform X1 [K02678]
120032369: son of sevenless homolog 1-like isoform X1 [K03099]
sos2 (120060118): son of sevenless homolog 2 [K03099]
120065085: son of sevenless homolog 1-like [K03099]
120020248: epidermal growth factor receptor-like isoform X1 [K04361; EC 2.7.10.1]
120028154: melanoma receptor tyrosine-protein kinase-like [K04361; EC 2.7.10.1]
120051015: melanoma receptor tyrosine-protein kinase-like [K04361; EC 2.7.10.1]
120055996: epidermal growth factor receptor-like [K04361; EC 2.7.10.1]
120032581: growth factor receptor-bound protein 2-like [K04364]
120033929: growth factor receptor-bound protein 2 [K04364]
120039012: growth factor receptor-bound protein 2-like isoform X1 [K04364]
120066644: growth factor receptor-bound protein 2-like [K04364]
braf (120050158): serine/threonine-protein kinase B-raf [K04365; EC 2.7.11.1]
120042460: dual specificity mitogen-activated protein kinase kinase 1-like [K04368; EC 2.7.12.2]
120033084: mitogen-activated protein kinase 1-like [K04371; EC 2.7.11.24]
120037194: mitogen-activated protein kinase 1-like [K04371; EC 2.7.11.24]
120042809: mitogen-activated protein kinase 1-like [K04371; EC 2.7.11.24]
120052722: mitogen-activated protein kinase 1-like [K04371; EC 2.7.11.24]
zgc:55558 (120043786): zgc:55558 [K07827]
120054052: GTPase KRas isoform X1 [K07827]
kras (120066403): GTPase KRas isoform X1 [K07827]
120052473: Notch 2 [K20994]
notch2 (120054815): Notch 2 [K20994]
